Organism: Rattus norvegicus (translated from human by orthology)

Regulation collected from pathway and interaction resources:
Myc (Myc proto-oncogene protein) activates [this gene product] [SPIKE; PMID 17093053]
A0A0G2JSI8 regulates transcription of [this gene product] [HTRIdb; PMID 20610535]
Atf4 (Cyclic AMP-dependent transcription factor ATF-4) induces transcription of [this gene product] [SIGNOR; PMID 33384352]

Target: Dars2
Identifier: Q3KRD0
Protein name: Aspartate--tRNA ligase, mitochondrial